# Cell wall organisation > hemicellulose > heteromannan > modification and degradation > endo-beta-1,4-mannanase

Organism: Brassica napus
Source: MapMan bin assignment (PLAZA 5.0)

Genes assigned to this bin (17):
A01p19740, A03p00040, A03p36810, A07p00080, A07p17500, A09p09980, A09p58750, A10p01060, BNapus_Darmor_BZH_scaffold_273p00110, C01p24800, C03p00180, C03p44530, C05p01090, C07p00230, C07p25430, C08p42050, C09p11840

Identifier: 21.2.3.2.2
Parent bin: Cell wall organisation > hemicellulose > heteromannan > modification and degradation
